# Two-component system - Leptotrichia wadei
KEGG pathway lwd02020
Organism: Leptotrichia wadei (Prokaryotes > Bacteria > Fusobacteriota > Leptotrichia)
Derived from the reference map by orthology, which does not show that the pathway is active here.
Only part of this genome's gene assignments is listed here.
Class: Environmental Information Processing > Signal transduction

Two-component signal transduction systems enable bacteria to sense, respond, and adapt to changes in their environment or in their intracellular state. Each two-component system consists of a sensor protein-histidine kinase (HK) and a response regulator (RR). In the prototypical two-component pathway, the sensor HK phosphorylates its own conserved His residue in response to a signal(s) in the environment. Subsequently, the phosphoryl group of HK is transferred onto a specific Asp residue on the RR. The activated RR can then effect changes in cellular physiology, often by regulating gene expression. Two-component pathways thus often enable cells to sense and respond to stimuli by inducing changes in transcription.

## Genes
* JCM16777_0637: glutamine synthetase [K01915; EC 6.3.1.2]
* dnaA (JCM16777_0001): chromosomal replication initiator protein [K02313]
* cheY (JCM16777_2018): two-component system, chemotaxis family, chemotaxis protein CheY [K03413]
* nrgB (JCM16777_1334): nitrogen regulatory protein P-II 1 [K04751]
* JCM16777_0069: 2-alkenal reductase [K04771; EC 3.4.21.107]
* JCM16777_0998: 2-alkenal reductase [K04771; EC 3.4.21.107]
* JCM16777_0169: histidine kinase [K07718; EC 2.7.13.3]
* phoC (JCM16777_2034): phoshatase precurser [K09474; EC 3.1.3.2]
* JCM16777_0164: outer membrane efflux protein [K12340]
* JCM16777_0634: histidine kinase [K18940; EC 2.7.13.3]
* JCM16777_1001: histidine kinase [K18940; EC 2.7.13.3]
* JCM16777_0250: protein tyrosine phosphatase [K25307; EC 3.1.3.48]
